# Lipid metabolism > glycerolipid biosynthesis > phosphatidate > endoplasmic reticulum phosphatidate biosynthesis > glycerol-3-phosphate acyltransferase (GPAT4-8)

Organism: Vaccinium macrocarpon
Source: MapMan bin assignment (PLAZA 5.0)

Genes assigned to this bin (3):
- vmacro13270
- vmacro20240
- vmacro07055

Identifier: 5.2.1.2.2
Parent bin: Lipid metabolism > glycerolipid biosynthesis > phosphatidate > endoplasmic reticulum phosphatidate biosynthesis
